L-cysteine biosynthesis in Poecilia formosa

Class: Amino-acid biosynthesis. Proteins placed by automatic annotation (unreviewed entries).

Sub-pathway: L-cysteine from L-homocysteine and L-serine
Step 1 of 2: cystathionine beta-synthase (EC 4.2.1.22). Genes: ENSPFOG00000000847.2 (A0A087X5D8), ENSPFOG00000011625.1 (A0A087Y135), ENSPFOG00000013621.2 (A0A087Y704)
  L-homocysteine + L-serine = L,L-cystathionine + H2O [RHEA:10112]
Step 2 of 2: cystathionine gamma-lyase (EC 4.4.1.1); homocysteine desulfhydrase (EC 4.4.1.2). Genes: ENSPFOG00000022043.1 (A0A096MI28)
  L,L-cystathionine + H2O = 2-oxobutanoate + L-cysteine + NH4(+) [RHEA:14005]
  L-cysteine + H2O = hydrogen sulfide + pyruvate + NH4(+) + H(+) [RHEA:24931]
  L-homoserine = 2-oxobutanoate + NH4(+) [RHEA:24923]
  L-homocysteine + H2O = 2-oxobutanoate + hydrogen sulfide + NH4(+) + H(+) [RHEA:14501]
  L-selenocystathionine + H2O = L-selenocysteine + 2-oxobutanoate + NH4(+) [RHEA:31151]
